EMBL GEMs Sinomonas atrocyanea KCTC 3377: Histidine metabolism
Organism: Sinomonas atrocyanea KCTC 3377
15 reactions and 16 genes.
The model file names no subsystems; reactions are grouped by the subsystem or pathway that their identifiers have in BiGG, VMH, KEGG or MetaCyc, so a group may be only a fragment of its pathway.

reaction | equation | compartment | EC | gene rule | PMID
ALLTAHr: Allantoate amidinohydrolase  reversible | Allantoate + H2O <=> (-)-Ureidoglycolate + Urea | cytosol | 3.5.3.4 | - | -
PRPPS: Phosphoribosylpyrophosphate synthetase | ATP + Alpha-D-Ribose 5-phosphate <=> AMP + H+ + 5-Phospho-alpha-D-ribose 1-diphosphate | cytosol | 2.7.6.1 | WP_066496966.1 | -
ATPPRT: ATP phosphoribosyltransferase | ATP + 5-Phospho-alpha-D-ribose 1-diphosphate => Diphosphate + 1-(5-Phosphoribosyl)-ATP | cytosol | 2.4.2.17 | WP_066497585.1 | -
PRATPP: Phosphoribosyl-ATP pyrophosphatase | H2O + 1-(5-Phosphoribosyl)-ATP => H+ + Diphosphate + 1-(5-Phosphoribosyl)-AMP | cytosol | 3.6.1.31 | WP_066497578.1 | -
PRAMPC: Phosphoribosyl-AMP cyclohydrolase | H2O + 1-(5-Phosphoribosyl)-AMP => 1-(5-Phosphoribosyl)-5-[(5-phosphoribosylamino)methylideneamino]imidazole-4-carboxamide | cytosol | 3.5.4.19 | WP_066497590.1 | -
PRMICI: 1-(5-phosphoribosyl)-5-[(5-phosphoribosylamino)methylideneamino)imidazole-4-carboxamide isomerase | 1-(5-Phosphoribosyl)-5-[(5-phosphoribosylamino)methylideneamino]imidazole-4-carboxamide <=> 5-[(5-phospho-1-deoxyribulos-1-ylamino)methylideneamino]-1-(5-phosphoribosyl)imidazole-4-carboxamide | cytosol | 5.3.1.16 | WP_066497288.1 | -
IG3PS: Imidazole-glycerol-3-phosphate synthase | L-Glutamine + 5-[(5-phospho-1-deoxyribulos-1-ylamino)methylideneamino]-1-(5-phosphoribosyl)imidazole-4-carboxamide => 5-Amino-1-(5-Phospho-D-ribosyl)imidazole-4-carboxamide + D-erythro-1-(Imidazol-4-yl)glycerol 3-phosphate + L-Glutamate + H+ | cytosol | 4.1.3.- | WP_066497588.1 | -
IGPDH: Imidazoleglycerol-phosphate dehydratase | D-erythro-1-(Imidazol-4-yl)glycerol 3-phosphate => H2O + 3-(Imidazol-4-yl)-2-oxopropyl phosphate | cytosol | 4.2.1.19 | WP_066497286.1 | -
HSTPT: Histidinol-phosphate transaminase | L-Glutamate + 3-(Imidazol-4-yl)-2-oxopropyl phosphate => 2-Oxoglutarate + L-Histidinol phosphate | cytosol | 2.6.1.9 | WP_066497284.1 or WP_084249819.1 | -
HISTP: Histidinol-phosphatase | H2O + L-Histidinol phosphate => L-Histidinol + Phosphate | cytosol | 3.1.3.15 | WP_066495262.1 or WP_084249719.1 | -
HISTD: Histidinol dehydrogenase | H2O + L-Histidinol + 2 NAD+ => 3 H+ + L-Histidine + 2 NADH | cytosol | 1.1.1.23 | WP_066497444.1 | -
HISDr: Histidase r | L-Histidine => Ammonium + Urocanate | cytosol | 4.3.1.3 | WP_066494671.1 | -
URCN: Urocanase | H2O + Urocanate => 4-Imidazolone-5-propanoate | cytosol | 4.2.1.49 | WP_066494669.1 | -
IZPN: Imidazolonepropionase | H2O + 4-Imidazolone-5-propanoate => H+ + N-Formimidoyl-L-glutamate | cytosol | 3.5.2.7 | WP_066497113.1 | -
FGLU: Formimidoylglutamase | H+ + H2O + N-Formimidoyl-L-glutamate => L-Glutamate + Formamide | cytosol | 3.5.3.8 | WP_066494684.1 | -

Genes: WP_066497585.1, WP_066494684.1, WP_066494671.1, WP_066497444.1, WP_066495262.1, WP_084249719.1, WP_066497284.1, WP_084249819.1, WP_066497588.1, WP_066497286.1, WP_066497113.1, WP_066497590.1, WP_066497578.1, WP_066497288.1, WP_066496966.1, WP_066494669.1